L-phenylalanine degradation in Novosphingobium sediminicola

Class: Amino-acid degradation. Proteins placed by automatic annotation (unreviewed entries).

Sub-pathway: acetoacetate and fumarate from L-phenylalanine
Step 1 of 6: phenylalanine 4-monooxygenase (EC 1.14.16.1). Genes: GGR38_000612 (A0A7W6CDW8)
  (6R)-L-erythro-5,6,7,8-tetrahydrobiopterin + L-phenylalanine + O2 = (4aS,6R)-4a-hydroxy-L-erythro-5,6,7,8-tetrahydrobiopterin + L-tyrosine [RHEA:20273]

Not placed at a step:
Other members. Genes: GGR38_002632 (A0A7W6G6U2)
